Malonyl-CoA biosynthesis in Verminephrobacter eiseniae EF01-2

Class: Lipid metabolism. Proteins placed by automatic annotation (unreviewed entries).

Sub-pathway: malonyl-CoA from acetyl-CoA
Step 1 of 1: biotin carboxylase (EC 6.3.4.14). Genes: Veis_1490 (A1WHZ3)
  N(6)-biotinyl-L-lysyl-[protein] + hydrogencarbonate + ATP = N(6)-carboxybiotinyl-L-lysyl-[protein] + ADP + phosphate + H(+) [RHEA:13501]
Step 1 of 1: acetyl-CoA carboxytransferase (EC 2.1.3.15). Genes: accD (Veis_4866, A1WSE9), accA (Veis_4938, A1WSL8)
  N(6)-carboxybiotinyl-L-lysyl-[protein] + acetyl-CoA = N(6)-biotinyl-L-lysyl-[protein] + malonyl-CoA [RHEA:54728]
